Organism: Floccifex porci. Proteins placed by automatic annotation (unreviewed entries).

Sub-pathway: L-asparagine from L-aspartate (ammonia route)
Step 1 of 1: aspartate--ammonia ligase (EC 6.3.1.1). Genes: asnA (FYJ50_09990, A0A7X2N4Q4)
  L-aspartate + NH4(+) + ATP = L-asparagine + AMP + diphosphate + H(+) [RHEA:11372]

Pathway: L-asparagine biosynthesis (amino-acid biosynthesis) in Floccifex porci.
